A KEGG organism pathway
Organism: Candidatus Chazhemtobacterium aquaticus (Prokaryotes > Bacteria > Bacteria incertae sedis > Chazhemtobacterium)
The steps and any description are KEGG's general ones. This genome's genes are matched to them by orthology.
Only part of this genome's gene assignments is listed here.

[Genes]
* MICH65_0691: DNA polymerase III, delta subunit [K02341; EC 2.7.7.7]
* MICH65_0743: Single-stranded DNA-binding protein [K03111]

Name of this pathway: DNA replication - Candidatus Chazhemtobacterium aquaticus
KEGG pathway caqa03030
Class: Genetic Information Processing > Replication and repair
